MapMan bin: Protein translocation > mitochondrion > inner mitochondrion membrane TIM translocation system > component Pam18
Species: Avicennia marina
Database: MapMan bin assignment (PLAZA 5.0)
Identifier: 23.2.3.2
Parent bin: Protein translocation > mitochondrion > inner mitochondrion membrane TIM translocation system

Genes assigned to this bin (3):
- MSTRG.23200
- MSTRG.5419
- MSTRG.27681
